Organism: Lupinus albus
Source: MapMan bin assignment (PLAZA 5.0)

N-linked (69):
Lalb_Chr01g0002121, Lalb_Chr01g0002691, Lalb_Chr01g0006811, Lalb_Chr01g0011281, Lalb_Chr01g0011771, Lalb_Chr01g0015731, Lalb_Chr01g0016531, Lalb_Chr01g0016541, Lalb_Chr02g0141721, Lalb_Chr02g0142241, Lalb_Chr02g0152551, Lalb_Chr02g0156411, Lalb_Chr02g0159851, Lalb_Chr03g0025801, Lalb_Chr03g0027621, Lalb_Chr03g0036841, Lalb_Chr03g0041481, Lalb_Chr04g0254441, Lalb_Chr04g0258171, Lalb_Chr04g0259801, Lalb_Chr04g0259811, Lalb_Chr04g0264631, Lalb_Chr05g0211211, Lalb_Chr05g0215751, Lalb_Chr05g0218721,
Lalb_Chr05g0219201, Lalb_Chr05g0219701, Lalb_Chr05g0219841, Lalb_Chr05g0225791, Lalb_Chr06g0164871, Lalb_Chr06g0174621, Lalb_Chr06g0176531, Lalb_Chr07g0180671, Lalb_Chr07g0187551, Lalb_Chr08g0238101, Lalb_Chr08g0246501, Lalb_Chr08g0246871, Lalb_Chr09g0328341, Lalb_Chr10g0091651, Lalb_Chr10g0091891, Lalb_Chr10g0098361, Lalb_Chr11g0061411, Lalb_Chr12g0210581, Lalb_Chr13g0294221, Lalb_Chr13g0294231, Lalb_Chr13g0299921, Lalb_Chr14g0370251, Lalb_Chr14g0371791, Lalb_Chr16g0376541, Lalb_Chr16g0381071,
Lalb_Chr16g0384201, Lalb_Chr16g0384751, Lalb_Chr16g0385411, Lalb_Chr17g0340741, Lalb_Chr18g0050361, Lalb_Chr19g0125371, Lalb_Chr20g0108241, Lalb_Chr21g0306131, Lalb_Chr21g0307331, Lalb_Chr21g0307811, Lalb_Chr21g0313961, Lalb_Chr21g0316601, Lalb_Chr22g0353961, Lalb_Chr22g0354091, Lalb_Chr22g0354111, Lalb_Chr24g0397351, Lalb_Chr24g0398551, Lalb_Chr25g0284911, Lalb_Chr25g0285811

O-linked (26):
Lalb_Chr01g0007331, Lalb_Chr19g0133091, Lalb_Chr10g0106251, Lalb_Chr14g0361851, Lalb_Chr05g0215151, Lalb_Chr21g0311321, Lalb_Chr25g0288211, Lalb_Chr05g0217481, Lalb_Chr13g0294061, Lalb_Chr16g0385341, Lalb_Chr09g0320721, Lalb_Chr17g0347911, Lalb_Chr14g0369121, Lalb_Chr03g0025781, Lalb_Chr08g0236051, Lalb_Chr09g0326731, Lalb_Chr11g0071551, Lalb_Chr05g0229201, Lalb_Chr07g0187471, Lalb_Chr16g0391801, Lalb_Chr14g0361841, Lalb_Chr07g0182411, Lalb_Chr20g0111601, Lalb_Chr05g0219781, Lalb_Chr11g0066511,
Lalb_Chr24g0399031

C-linked (1):
Lalb_Chr17g0341021

MapMan bin: Protein modification > glycosylation
Identifier: 18.1
Parent bin: Protein modification
Child terms with annotated genes: Protein modification > glycosylation > N-linked glycosylation (69); Protein modification > glycosylation > O-linked glycosylation (26); Protein modification > glycosylation > C-linked glycosylation (1)
